Ascorbate and aldarate metabolism - Streptomyces tsukubensis
KEGG pathway stsu00053
Organism: Streptomyces tsukubensis (Prokaryotes > Bacteria > Actinomycetota > Streptomyces)
The steps and any description are KEGG's general ones. This genome's genes are matched to them by orthology.
Only part of this genome's gene assignments is listed here.
Class: Metabolism > Carbohydrate metabolism

## Reactions
* UDP-glucose => UDP-glucuronate. UDP-glucose + H2O + 2 NAD+ <=> UDP-glucuronate + 2 NADH + 2 H+ (R00286, EC 1.1.1.22). Catalysed by UDPglucose 6-dehydrogenase: B7R87_11160.
* D-Glucuronolactone <=> D-Glucarate. D-Glucuronolactone + NAD+ + 2 H2O <=> D-Glucarate + NADH + H+ (R02957, EC 1.2.1.3). Catalysed by aldehyde dehydrogenase (NAD+): B7R87_02910, B7R87_08295, B7R87_18790, B7R87_21305, B7R87_30590.
* 2,5-Dioxopentanoate <=> 2-Oxoglutarate. 2,5-Dioxopentanoate + NADP+ + H2O <=> 2-Oxoglutarate + NADPH + H+ (R00264, EC 1.2.1.3). Catalysed by aldehyde dehydrogenase (NAD+): B7R87_02910, B7R87_08295, B7R87_18790, B7R87_21305, B7R87_30590.
